Organism: Flavobacterium limicola. Proteins placed by automatic annotation (unreviewed entries).

Sub-pathway: L-threonine from L-aspartate
Step 1 of 5: aspartate kinase (EC 2.7.2.4). Genes: BC952_0760 (A0A495S5L3)
  L-aspartate + ATP = 4-phospho-L-aspartate + ADP [RHEA:23776]
Step 1 of 5: aspartate kinase (EC 2.7.2.4); homoserine dehydrogenase (EC 1.1.1.3). Genes: BC952_1658 (A0A495S1X5), BC952_0054 (A0A495S4C9)
  L-aspartate + ATP = 4-phospho-L-aspartate + ADP [RHEA:23776]
  L-homoserine + NAD(+) = L-aspartate 4-semialdehyde + NADH + H(+) [RHEA:15757]
  L-homoserine + NADP(+) = L-aspartate 4-semialdehyde + NADPH + H(+) [RHEA:15761]
Step 2 of 5: aspartate-semialdehyde dehydrogenase (EC 1.2.1.11). Genes: asd (BC952_0233, A0A495S611)
  L-aspartate 4-semialdehyde + phosphate + NADP(+) = 4-phospho-L-aspartate + NADPH + H(+) [RHEA:24284]
Step 4 of 5: homoserine kinase (EC 2.7.1.39). Genes: thrB (BC952_1657, A0A495S293)
  L-homoserine + ATP = O-phospho-L-homoserine + ADP + H(+) [RHEA:13985]
Step 5 of 5: threonine synthase (EC 4.2.3.1). Genes: BC952_1656 (A0A495S2C6)
  O-phospho-L-homoserine + H2O = L-threonine + phosphate [RHEA:10840]

Pathway: L-threonine biosynthesis (amino-acid biosynthesis) in Flavobacterium limicola.
